Gluconeogenesis in Weissella muntiaci

Class: Carbohydrate biosynthesis. Proteins placed by automatic annotation (unreviewed entries).

Member: glucose-6-phosphate isomerase (EC 5.3.1.9). Genes: pgi (ESZ50_10455, A0A6C2C329)
  alpha-D-glucose 6-phosphate = beta-D-fructose 6-phosphate [RHEA:11816]
Member: triose-phosphate isomerase (EC 5.3.1.1). Genes: ESZ50_10600 (A0A6C2C1M2)
  D-glyceraldehyde 3-phosphate = dihydroxyacetone phosphate [RHEA:18585]
